Prephenate biosynthesis in Oceanibaculum pacificum

Class: Metabolic intermediate biosynthesis. Proteins placed by automatic annotation (unreviewed entries).

Other members. Genes: AUP43_08495 (A0A154W4T9)
